# Carbon fixation in photosynthetic organisms - Urbifossiella limnaea
KEGG pathway uli00710
Organism: Urbifossiella limnaea (Prokaryotes > Bacteria > Planctomycetota > Urbifossiella)
Genes are placed on KEGG's reference pathway by orthology. The organism may not use every step.
Only part of this genome's gene assignments is listed here.
Class: Metabolism > Energy metabolism

## CAM (Crassulacean acid metabolism), dark (module M00168, complete in this genome)
1. Phosphoenolpyruvate + CO2 => Oxaloacetate. Orthophosphate + Oxaloacetate <=> H2O + Phosphoenolpyruvate + CO2 (R00345, EC 4.1.1.31). Catalysed by phosphoenolpyruvate carboxylase: ppc (ETAA1_34690).
2. Oxaloacetate => (S)-Malate. (S)-Malate + NAD+ <=> Oxaloacetate + NADH + H+ (R00342, EC 1.1.1.37). Catalysed by malate dehydrogenase: mdh_2 (ETAA1_31500).

## Reductive pentose phosphate cycle (Calvin cycle) (module M00165, partly present)
1. CO2 + D-Ribulose 1,5-bisphosphate => 3-Phospho-D-glycerate. Reaction R00024.
2. 3-Phospho-D-glycerate => 3-Phospho-D-glyceroyl phosphate. ATP + 3-Phospho-D-glycerate <=> ADP + 3-Phospho-D-glyceroyl phosphate (R01512, EC 2.7.2.3). Catalysed by phosphoglycerate kinase: pgk_tpi_1 (ETAA1_34070).
3. 3-Phospho-D-glyceroyl phosphate => D-Glyceraldehyde 3-phosphate. D-Glyceraldehyde 3-phosphate + Orthophosphate + NAD+ <=> 3-Phospho-D-glyceroyl phosphate + NADH + H+ (R01061, EC 1.2.1.12). Catalysed by glyceraldehyde 3-phosphate dehydrogenase (phosphorylating): gapA (ETAA1_34060).
4. D-Glyceraldehyde 3-phosphate <=> Glycerone phosphate (R01015, EC 5.3.1.1). Catalysed by triosephosphate isomerase (TIM): ETAA1_43950.
5. D-Glyceraldehyde 3-phosphate + Glycerone phosphate => D-Fructose 1,6-bisphosphate. Reaction R01068.
6. D-Fructose 1,6-bisphosphate => D-Fructose 6-phosphate. Reaction R00762.
7. D-Fructose 6-phosphate + D-Glyceraldehyde 3-phosphate <=> D-Erythrose 4-phosphate + D-Xylulose 5-phosphate (R01067, EC 2.2.1.1). Catalysed by transketolase: dxs_1 (ETAA1_18320), tktB (ETAA1_18330), tkt (ETAA1_23300), dxs_2 (ETAA1_28510), fas2 (ETAA1_28520).
8. D-Erythrose 4-phosphate + Glycerone phosphate => Sedoheptulose 1,7-bisphosphate. Reaction R01829.
9. From the product of step 7: D-Erythrose 4-phosphate + D-Fructose 6-phosphate => Sedoheptulose 7-phosphate + D-Glyceraldehyde 3-phosphate. Sedoheptulose 7-phosphate + D-Glyceraldehyde 3-phosphate <=> D-Erythrose 4-phosphate + D-Fructose 6-phosphate (R08575, EC 2.2.1.2). Catalysed by transaldolase: tal (ETAA1_03870).
10. From the product of step 8: Sedoheptulose 1,7-bisphosphate => Sedoheptulose 7-phosphate. Reaction R01845.
11. Sedoheptulose 7-phosphate + D-Glyceraldehyde 3-phosphate <=> D-Ribose 5-phosphate + D-Xylulose 5-phosphate (R01641, EC 2.2.1.1). Catalysed by transketolase: dxs_1, tktB, tkt, dxs_2, fas2.
12. D-Ribose 5-phosphate <=> D-Ribulose 5-phosphate (R01056, EC 5.3.1.6). Catalysed by ribose 5-phosphate isomerase A: rpiA (ETAA1_13020); ribose 5-phosphate isomerase B: rpiB (ETAA1_61190).
13. From the product of step 11: D-Xylulose 5-phosphate => D-Ribulose 5-phosphate. D-Ribulose 5-phosphate <=> D-Xylulose 5-phosphate (R01529, EC 5.1.3.1). Catalysed by ribulose-phosphate 3-epimerase: rpe (ETAA1_34540).
14. D-Ribulose 5-phosphate => D-Ribulose 1,5-bisphosphate. Reaction R01523.

## Further reactions
- Pyruvate => Phosphoenolpyruvate. ATP + Pyruvate + Orthophosphate <=> AMP + Phosphoenolpyruvate + Diphosphate (R00206, EC 2.7.9.1). Catalysed by pyruvate, orthophosphate dikinase: ppdK (ETAA1_21970).
- Oxaloacetate => Phosphoenolpyruvate. ATP + Oxaloacetate <=> ADP + Phosphoenolpyruvate + CO2 (R00341, EC 4.1.1.49). Catalysed by phosphoenolpyruvate carboxykinase (ATP): pckA (ETAA1_58170).

## Modules complete in this genome
- CAM (Crassulacean acid metabolism), dark (M00168)
